L-valine biosynthesis in Rhodonellum psychrophilum GCM71 = DSM 17998

Class: Amino-acid biosynthesis. Proteins placed by automatic annotation (unreviewed entries).

Sub-pathway: L-valine from pyruvate
Step 1 of 4: acetolactate synthase (EC 2.2.1.6). Genes: P872_12785 (U5BJM9), P872_12780 (U5BSZ1)
  2 pyruvate + H(+) = (2S)-2-acetolactate + CO2 [RHEA:25249]
Step 3 of 4: dihydroxy-acid dehydratase (EC 4.2.1.9). Genes: ilvD (P872_12775, U5BRX1)
  (2R)-2,3-dihydroxy-3-methylbutanoate = 3-methyl-2-oxobutanoate + H2O [RHEA:24809]
  (2R,3R)-2,3-dihydroxy-3-methylpentanoate = (S)-3-methyl-2-oxopentanoate + H2O [RHEA:27694]
Step 4 of 4: branched-chain-amino-acid transaminase (EC 2.6.1.42). Genes: P872_18050 (U5C0I3)
  L-isoleucine + 2-oxoglutarate = (S)-3-methyl-2-oxopentanoate + L-glutamate [RHEA:24801]
  L-valine + 2-oxoglutarate = 3-methyl-2-oxobutanoate + L-glutamate [RHEA:24813]
  L-leucine + 2-oxoglutarate = 4-methyl-2-oxopentanoate + L-glutamate [RHEA:18321]

Not placed at a step:
Other members. Genes: P872_12790 (U5BVM1)
